# Carbohydrate metabolism > nucleotide sugar biosynthesis

Organism: Spirodela polyrhiza
Source: MapMan bin assignment (MapMan store resource 545)

Carbohydrate metabolism > nucleotide sugar biosynthesis > GDP-D-mannose biosynthesis (4):
- spipo23g0012100
- spipo6g0069100
- spipo6g0074300
- spipo9g0019200

Carbohydrate metabolism > nucleotide sugar biosynthesis > GDP-L-fucose biosynthesis (4):
- spipo12g0050600
- spipo16g0022000
- spipo11g0044100
- spipo1g0101100

Carbohydrate metabolism > nucleotide sugar biosynthesis > UDP-D-glucuronic acid biosynthesis (5):
spipo3g0012400, spipo22g0034600, spipo2g0088200, spipo8g0038800, spipo8g0011100

Carbohydrate metabolism > nucleotide sugar biosynthesis > UDP-D-galacturonic acid biosynthesis (8):
- spipo0g0118000
- spipo11g0031400
- spipo12g0050900
- spipo12g0062100
- spipo16g0004400
- spipo16g0004500
- spipo5g0009300
- spipo9g0068200

Carbohydrate metabolism > nucleotide sugar biosynthesis > UDP-D-xylose biosynthesis (7):
spipo0g0011100, spipo22g0035200, spipo22g0035300, spipo23g0021600, spipo29g0000700, spipo3g0034000, spipo6g0070800

Carbohydrate metabolism > nucleotide sugar biosynthesis > nucleotide rhamnose biosynthesis (2):
- spipo11g0028700
- spipo0g0113900

Carbohydrate metabolism > nucleotide sugar biosynthesis > UDP-L-arabinose biosynthesis (5):
- spipo24g0011300
- spipo4g0044000
- spipo4g0054400
- spipo12g0062800
- spipo32g0004600

Carbohydrate metabolism > nucleotide sugar biosynthesis > UDP-D-glucose 4-epimerase (2):
spipo0g0072300 spipo18g0016400

Carbohydrate metabolism > nucleotide sugar biosynthesis > UDP-N-acetylglucosamine biosynthesis (5):
spipo7g0027800 spipo13g0043200 spipo0g0016200 spipo28g0004300 spipo22g0018000

Identifier: 3.13
Parent bin: Carbohydrate metabolism
Child terms with annotated genes: Carbohydrate metabolism > nucleotide sugar biosynthesis > GDP-D-mannose biosynthesis (4); Carbohydrate metabolism > nucleotide sugar biosynthesis > GDP-L-fucose biosynthesis (4); Carbohydrate metabolism > nucleotide sugar biosynthesis > UDP-D-glucuronic acid biosynthesis (5); Carbohydrate metabolism > nucleotide sugar biosynthesis > UDP-D-galacturonic acid biosynthesis (8); Carbohydrate metabolism > nucleotide sugar biosynthesis > UDP-D-xylose biosynthesis (7); Carbohydrate metabolism > nucleotide sugar biosynthesis > nucleotide rhamnose biosynthesis (2); Carbohydrate metabolism > nucleotide sugar biosynthesis > UDP-L-arabinose biosynthesis (5); Carbohydrate metabolism > nucleotide sugar biosynthesis > UDP-D-glucose 4-epimerase (2); Carbohydrate metabolism > nucleotide sugar biosynthesis > UDP-N-acetylglucosamine biosynthesis (5)
